# Monobactam biosynthesis - Pandoraea oxalativorans
KEGG pathway pox00261
Organism: Pandoraea oxalativorans (Prokaryotes > Bacteria > Betaproteobacteria > Pandoraea)
Projected from a reference pathway through KEGG orthologs, so not all of it need apply to this organism.
Class: Metabolism > Biosynthesis of other secondary metabolites

## Reactions
L-4-Hydroxyphenylglycine + L-Arginine + L-Serine => Nocardicin G. 5 ATP + 3 L-4-Hydroxyphenylglycine + L-Arginine + L-Serine + H2O <=> 5 AMP + 5 Diphosphate + Nocardicin G + L-4-Hydroxyphenylglycyl-L-arginine (R10880). Catalysed by MbtH protein: MB84_20100.
L-Aspartate => 4-Phospho-L-aspartate. ATP + L-Aspartate <=> ADP + 4-Phospho-L-aspartate (R00480, EC 2.7.2.4). Catalysed by aspartate kinase: MB84_13950.
Sulfate => Adenylyl sulfate. ATP + Sulfate <=> Diphosphate + Adenylyl sulfate (R00529, EC 2.7.7.4). Catalysed by sulfate adenylyltransferase subunit 1: MB84_10615; sulfate adenylyltransferase subunit 2: MB84_10610.
Pyruvate + L-Aspartate 4-semialdehyde => (2S,4S)-4-Hydroxy-2,3,4,5-tetrahydrodipicolinate. L-Aspartate 4-semialdehyde + Pyruvate <=> (2S,4S)-4-Hydroxy-2,3,4,5-tetrahydrodipicolinate + H2O (R10147, EC 4.3.3.7). Catalysed by 4-hydroxy-tetrahydrodipicolinate synthase: MB84_10280, MB84_11125, MB84_13450, MB84_17465, MB84_17720.
(2S,4S)-4-Hydroxy-2,3,4,5-tetrahydrodipicolinate => 2,3,4,5-Tetrahydrodipicolinate. 2,3,4,5-Tetrahydrodipicolinate + NAD+ + H2O <=> (2S,4S)-4-Hydroxy-2,3,4,5-tetrahydrodipicolinate + NADH + H+ (R04198, EC 1.17.1.8). Catalysed by 4-hydroxy-tetrahydrodipicolinate reductase: MB84_01225.
(2S,4S)-4-Hydroxy-2,3,4,5-tetrahydrodipicolinate => 2,3,4,5-Tetrahydrodipicolinate. 2,3,4,5-Tetrahydrodipicolinate + NADP+ + H2O <=> (2S,4S)-4-Hydroxy-2,3,4,5-tetrahydrodipicolinate + NADPH + H+ (R04199, EC 1.17.1.8). Catalysed by 4-hydroxy-tetrahydrodipicolinate reductase: MB84_01225.

## Other genes on the map
MB84_13770: aspartate-semialdehyde dehydrogenase [K00133; EC 1.2.1.11]
